Organism: Hyphomonas johnsonii MHS-2. Proteins placed by automatic annotation (unreviewed entries).

Sub-pathway: AMP from ADP
Step 1 of 1: adenylate kinase (EC 2.7.4.3). Genes: adk (HJO_17129, A0A059F9A8)
  AMP + ATP = 2 ADP [RHEA:12973]

Pathway: AMP biosynthesis via salvage pathway (purine metabolism) in Hyphomonas johnsonii MHS-2.
